Organism: Maribacter hydrothermalis. Proteins placed by automatic annotation (unreviewed entries).

Other members. Genes: glgB (A9200_16645, A0A1B7ZC21)

Pathway: glycogen biosynthesis (glycan biosynthesis) in Maribacter hydrothermalis.
